Hexose metabolism in Mycobacterium seoulense

Class: Carbohydrate metabolism. Proteins placed by automatic annotation (unreviewed entries).

Member: aldose 1-epimerase (EC 5.1.3.3). Genes: MSEO_12150 (A0A7I7NVL2)
  alpha-D-glucose = beta-D-glucose [RHEA:10264]
